Pathway: Monobactam biosynthesis - Cryptococcus decagattii
KEGG pathway cdec00261
Organism: Cryptococcus decagattii (Eukaryotes > Fungi > Basidiomycetes > Tremellomycetes)
Derived from the reference map by orthology, which does not show that the pathway is active here.
Class: Metabolism > Biosynthesis of other secondary metabolites

Monobactams are beta-lactam antibiotics containing a monocyclic beta-lactam nucleus, which is structurally different from penicillin and cephalosporin core structures with another fused ring. This diagram shows biosynthesis of nocardicin A, a naturally occurring monobactam, via the pentapeptide formed by condensation of L-4-hydroxyphenylglycine (L-pHPG), L-arginine and L-serine. Other naturally occurring monobactams are also shown but the biosynthetic pathway is not yet fully characterized. Sulfazecin and other 3-aminomonobactamic acid derivatives are derived from serine or threonine, and tabtoxinine-beta-lactam is a phytotoxin. Aztreonam, a synthetic monobactam originally isolated as SQ 26,180 from Chromobacterium violaceum, is the first clinically used monobactam.

## Reactions
* L-Aspartate => 4-Phospho-L-aspartate. ATP + L-Aspartate <=> ADP + 4-Phospho-L-aspartate (R00480, EC 2.7.2.4). Catalysed by aspartate kinase: IAS62_002584 (89989357).
* Sulfate => Adenylyl sulfate. ATP + Sulfate <=> Diphosphate + Adenylyl sulfate (R00529, EC 2.7.7.4). Catalysed by sulfate adenylyltransferase: IAS62_002453 (89989226).
* Pyruvate + L-Aspartate 4-semialdehyde => (2S,4S)-4-Hydroxy-2,3,4,5-tetrahydrodipicolinate. L-Aspartate 4-semialdehyde + Pyruvate <=> (2S,4S)-4-Hydroxy-2,3,4,5-tetrahydrodipicolinate + H2O (R10147, EC 4.3.3.7). Catalysed by 4-hydroxy-tetrahydrodipicolinate synthase: IAS62_005343 (89992113).

## Other genes on the map
* IAS62_003454 (89990226): aspartate-semialdehyde dehydrogenase [K00133; EC 1.2.1.11]
